# RNA processing > RNA modification > rRNA/tRNA methylation > TRM1 tRNA guanosine-methyltransferase

Organism: Chondrus crispus
Source: MapMan bin assignment (Mercator4 X4, Ensembl Plants 39)

Genes assigned to this bin (1):
- CHC_T00002532001 (hypothetical protein)

Identifier: 16.7.7.14
Parent bin: RNA processing > RNA modification > rRNA/tRNA methylation
